Lipid metabolism > lipid-A biosynthesis > tetra-acyl-disaccharide kinase (LpxK)
Zea mays, MapMan bin assignment (MapMan store resource 537)

Identifier: 5.6.5
Parent bin: Lipid metabolism > lipid-A biosynthesis

Genes assigned to this bin (1):
- LOC100272815 (putative tetraacyldisaccharide 4-kinase family protein)
